# 5-oxoprolinase (Uncharacterized protein, CELE_Y38F2AR.12, UniProt A0A9S2)

Organism: Caenorhabditis elegans
Copies in the complex: 2

## Reactions catalysed
Adenosine triphosphate + Pyroglutamic acid + 2 Water => Adenosine diphosphate + Phosphoric acid + L-Glutamic acid